A KEGG organism pathway
Organism: Borrelia recurrentis (Prokaryotes > Bacteria > Spirochaetota > Borrelia)
Genes are placed on KEGG's reference pathway by orthology. The organism may not use every step.

[Reaction sequence 1 (genes listed for only part of it)]
(1) D-Ribulose 5-phosphate + Formaldehyde => D-arabino-Hex-3-ulose 6-phosphate. Reaction R05338. No gene is listed for this step.
(2) D-arabino-Hex-3-ulose 6-phosphate => D-Fructose 6-phosphate. Reaction R05339. No gene is listed for this step.
(3) D-Fructose 6-phosphate => D-Fructose 1,6-bisphosphate. ATP + D-Fructose 6-phosphate <=> ADP + D-Fructose 1,6-bisphosphate (R00756, EC 2.7.1.11). Catalysed by 6-phosphofructokinase 1: pfk (BRE_733).
(4) D-Fructose 1,6-bisphosphate <=> D-Glyceraldehyde 3-phosphate. D-Fructose 1,6-bisphosphate <=> Glycerone phosphate + D-Glyceraldehyde 3-phosphate (R01068, EC 4.1.2.13). Catalysed by fructose-bisphosphate aldolase, class II: fba (BRE_446).

[Further reactions]
Glycine => L-Serine. 5,10-Methylenetetrahydrofolate + Glycine + H2O <=> Tetrahydrofolate + L-Serine (R00945, EC 2.1.2.1). Catalysed by glycine hydroxymethyltransferase: glyA (BRE_605).
2-Phospho-D-glycerate <=> Phosphoenolpyruvate. 2-Phospho-D-glycerate <=> Phosphoenolpyruvate + H2O (R00658, EC 4.2.1.11). Catalysed by enolase 1/2/3: eno (BRE_340).
Acetate <=> Acetyl phosphate. ATP + Acetate <=> ADP + Acetyl phosphate (R00315, EC 2.7.2.1). Catalysed by acetate kinase: ackA (BRE_629).
Acetyl phosphate <=> Acetyl-CoA. Acetyl-CoA + Orthophosphate <=> CoA + Acetyl phosphate (R00230, EC 2.3.1.8). Catalysed by phosphate acetyltransferase: pta (BRE_593).
L-Serine => 5,10-Methylenetetrahydromethanopterin. L-Serine + 5,6,7,8-Tetrahydromethanopterin <=> 5,10-Methylenetetrahydromethanopterin + Glycine + H2O (R09099, EC 2.1.2.1). Catalysed by glycine hydroxymethyltransferase: glyA.
2-Phospho-D-glycerate <=> 3-Phospho-D-glycerate (R01518, EC 5.4.2.11). Catalysed by 2,3-bisphosphoglycerate-dependent phosphoglycerate mutase: gpmA (BRE_664).

The pathway described above: Methane metabolism - Borrelia recurrentis
KEGG pathway bre00680
Class: Metabolism > Energy metabolism
